Cholesterol metabolism in Atta colombica

Class: Steroid metabolism. Proteins placed by automatic annotation (unreviewed entries).

Member: adrenodoxin-NADP(+) reductase (EC 1.18.1.6). Genes: ALC53_13602 (A0A195AVM9)
  2 reduced [adrenodoxin] + NADP(+) + H(+) = 2 oxidized [adrenodoxin] + NADPH [RHEA:42312]
